Transport, Inner Membrane in Klebsiella quasipneumoniae
Subsystem of Klebsiella_quasipneumoniae_IF1SW_P3 (RamanLab/Metabolic-Modelling-of-the-ISS-Microbiome), a genome-scale metabolic model of Klebsiella quasipneumoniae. It holds 7 reactions.
The model file names no subsystems; reactions are grouped by the subsystem or pathway that their identifiers have in BiGG, VMH, KEGG or MetaCyc, so a group may be only a fragment of its pathway.

- Niacin [cytosol] => Niacin [extracellular space]. Nicotinate transport (Plasma membrane), no gene assigned.
- H2O [cytosol] + ATP [cytosol] + meso-2,6-Diaminopimelate [extracellular space] => Phosphate [cytosol] + ADP [cytosol] + meso-2,6-Diaminopimelate [cytosol] + H+ [cytosol]. M-diaminopimelic acid ABC transport (EC 7.4.2.-), no gene assigned.
- H+ [extracellular space] + Aminoethanol [extracellular space] => H+ [cytosol] + Aminoethanol [cytosol]. ethanolamine transport in/out via proton symport (EC 2.A.3.5.-), no gene assigned.
- Sucrose [extracellular space] + Phosphoenolpyruvate [cytosol] => 6-Phosphosucrose [cytosol] + Pyruvate [cytosol]. sucrose transport via PEP:Pyr PTS, no gene assigned.
- H+ [extracellular space] + Deoxycytidine [extracellular space] => H+ [cytosol] + Deoxycytidine [cytosol]. Transport of deoxycytidine, extracellular, no gene assigned.
- ATP [cytosol] + H2O [cytosol] + Cobinamide [extracellular space] => H+ [cytosol] + ADP [cytosol] + Cobinamide [cytosol] + Phosphate [cytosol]. Cobinamide transport via ABC system (EC 7.6.2.g), no gene assigned.
- H+ [extracellular space] + L-Isoleucine [extracellular space] => L-Isoleucine [cytosol] + H+ [cytosol]. Branched chain amino acid:H+ symporter (Isoleucine), no gene assigned.